Alanine and Aspartate Metabolism in Vibrio tubiashii ATCC 19109
Subsystem of EMBL GEMs Vibrio tubiashii ATCC 19109, a genome-scale metabolic model of Vibrio tubiashii ATCC 19109. It holds 9 reactions and 12 genes.
The model file names no subsystems; reactions are grouped by the subsystem or pathway that their identifiers have in BiGG, VMH, KEGG or MetaCyc, so a group may be only a fragment of its pathway.

1. Alanine racemase, EC 5.1.1.1
   L-Alanine <-> D-Alanine  (cytosol)
   Genes: WP_004747115.1

2. D-Amino acid dehydrogenase, EC 1.4.99.1
   D-Alanine + FAD + H2O -> FADH2 + Ammonium + Pyruvate  (cytosol)
   Genes: IX91_RS03500 [WP_004744422_1]

3. L-alanine transaminase, EC 2.6.1.2
   2-Oxoglutarate + L-Alanine <-> L-Glutamate + Pyruvate  (cytosol)
   Genes: pdxR [WP_004745105_1] or IX91_RS09815 [WP_004746660_1]

4. Aspartate transaminase, EC 2.6.1.1
   2-Oxoglutarate + L-Aspartate <-> L-Glutamate + Oxaloacetate  (cytosol)
   Genes: IX91_RS08745 [WP_004746156_1] or WP_004746159.1 or phnW [WP_004749659_1]

5. Aspartate semialdehyde dehydrogenase  irreversible, EC 1.2.1.11
   4-Phospho-L-aspartate + H+ + NADPH -> L-Aspartate 4-semialdehyde + NADP+ + Phosphate  (cytosol)
   Genes: asd [WP_004748493_1]

6. L-asparaginase, EC 3.5.1.38
   L-Asparagine + H2O -> L-Aspartate + Ammonium  (periplasm)
   Genes: ansA [WP_004749650_1]

7. L-asparaginase, EC 3.5.1.38
   L-Asparagine + H2O -> L-Aspartate + Ammonium  (cytosol)
   Genes: IX91_RS01110 [WP_004745862_1] or ansA [WP_004749650_1]

8. Asparagine synthase (glutamine-hydrolysing), EC 6.3.5.4
   L-Aspartate + ATP + L-Glutamine + H2O -> AMP + L-Asparagine + L-Glutamate + H+ + Diphosphate  (cytosol)
   Genes: asnB [WP_004744494_1]

9. L-aspartase, EC 4.3.1.1
   L-Aspartate -> Fumarate + Ammonium  (cytosol)
   Genes: aspA [WP_004742783_1]

Genes: WP_004747115.1, pdxR, IX91_RS09815, asd, IX91_RS01110, ansA, asnB, aspA, IX91_RS08745, WP_004746159.1, phnW, IX91_RS03500